# Viral life cycle - HIV-1 - Pleurodeles waltl (Iberian ribbed newt)
KEGG pathway pwl03250
Organism: Pleurodeles waltl (Iberian ribbed newt) (Eukaryotes > Animals > Amphibians > Caudata)
The steps and any description are KEGG's general ones. This genome's genes are matched to them by orthology.
Class: Genetic Information Processing > Information processing in viruses

Interactions and regulation (reference wiring, genes placed by orthology):
- Key: -> activation, -| inhibition, => induced expression, =| repressed expression, --- binding, -+- dissociation, ..> indirect effect, -/- lost interaction, ... state change.
- 138266007 [PPIA] --- TNPO3
- TNPO3 --- CPSF7/CPSF6
- CPSF7/CPSF6 --- TNPO3
- TNPO3 --- 138266007 [PPIA]
- RAN --- XPO1
- AFF4 --- CDK9; CCNT2/CCNT1; ELL/ELL3/ELL2; MLLT1/MLLT3
- CDK9 phosphorylates NELFA/NELFB and SUPT4H1

Genes:
- FURIN (138284157): (RefSeq) furin [K01349; EC 3.4.21.75]
- CDK9 (138299035): cyclin-dependent kinase 9 [K02211; EC 2.7.11.22, 2.7.11.23]
- 138266007: peptidyl-prolyl cis-trans isomerase A (cyclophilin A) [K03767; EC 5.2.1.8]
- 138266015: C-C chemokine receptor type 5 [K04180]
- CXCR4 (138285312): C-X-C chemokine receptor type 4 [K04189]
- CREBBP (138261480): (RefSeq) CREB-binding protein [K04498; EC 2.3.1.48]
- EP300 (138292503): (RefSeq) histone acetyltransferase p300 isoform X1 [K04498; EC 2.3.1.48]
- KAT2B (138262219): (RefSeq) histone acetyltransferase KAT2B isoform X1 [K06062; EC 2.3.1.48]
- KAT2A (138299436): (RefSeq) histone acetyltransferase KAT2A [K06062; EC 2.3.1.48]
- CD4 (138303722): T-cell surface glycoprotein CD4 [K06454]
- RAN (138266496): (RefSeq) GTP-binding nuclear protein Ran [K07936]
- PIN1 (138292908): peptidyl-prolyl cis-trans isomerase NIMA-interacting 1 [K09578; EC 5.2.1.8]
- MAP1S (138268732): microtubule-associated protein 1 [K10429]
- MAP1A (138284140): microtubule-associated protein 1 [K10429]
- MAP1B (138284901): microtubule-associated protein 1 [K10429]
- SMARCB1 (138266414): (RefSeq) SWI/SNF-related matrix-associated actin-dependent regulator of chromatin subfamily B member 1 [K11648]
- TSG101 (138284679): ESCRT-I complex subunit TSG101 [K12183]
- CHMP4A (138299684): charged multivesicular body protein 4a [K12194]
- CHMP6 (138245808): charged multivesicular body protein 6 [K12195]
- VPS4A (138267649): vacuolar protein-sorting-associated protein 4 [K12196]
- VPS4B (138279922): vacuolar protein-sorting-associated protein 4 [K12196]
- PDCD6IP (138266264): programmed cell death 6-interacting protein [K12200]
- XPO1 (138295838): (RefSeq) exportin-1 [K14290]
- NUP153 (138268578): nuclear pore complex protein Nup153 [K14296]
- CPSF7 (138284467): cleavage and polyadenylation specificity factor subunit 6/7 [K14398]
- CPSF6 (138288211): cleavage and polyadenylation specificity factor subunit 6/7 [K14398]
- SUPT4H1 (138286511): transcription elongation factor SPT4 [K15171]
- NELFA (138249742): negative elongation factor A [K15179]
- NELFB (138301224): negative elongation factor B [K15180]
- ELL (138268345): RNA polymerase II elongation factor ELL [K15183]
- ELL3 (138284147): RNA polymerase II elongation factor ELL [K15183]
- ELL2 (138285577): RNA polymerase II elongation factor ELL [K15183]
- AFF4 (138304564): AF4/FMR2 family member 4 [K15185]
- MLLT1 (138267451): (RefSeq) protein ENL isoform X1 [K15187]
- MLLT3 (138300152): (RefSeq) protein AF-9 isoform X1 [K15187]
- CCNT2 (138285304): cyclin T [K15188]
- CCNT1 (138292117): cyclin T [K15188]
- TNPO3 (138288124): transportin-3 [K15436]
- BICD2 (138259027): protein bicaudal D [K18739]
- 138260928: protein bicaudal D [K18739]
- BICD1 (138287632): protein bicaudal D [K18739]
- 138250372: C->U-editing enzyme APOBEC3 [K18750; EC 3.5.4.-]
- SAMHD1 (138304125): deoxynucleoside triphosphate triphosphohydrolase SAMHD1 [K22544; EC 3.1.5.-]
- PSIP1 (138300539): PC4 and SFRS1-interacting protein [K25057]
- SERINC5 (138284412): serine incorporator 5 [K25655]
- MDFIC (138287920): MyoD family inhibitor domain-containing protein [K27688]
